A KEGG organism pathway
Organism: Rubinisphaera brasiliensis (Prokaryotes > Bacteria > Planctomycetota > Rubinisphaera)
Derived from the reference map by orthology, which does not show that the pathway is active here.

[Genes]
* Plabr_0688: DNA-(apurinic or apyrimidinic site) lyase [K10773; EC 3.2.2.-, 4.2.99.18]
* endonuclease III (Plabr_4023): DNA-(apurinic or apyrimidinic site) lyase [K10773; EC 3.2.2.-, 4.2.99.18]
* Plabr_0583: A/G-specific adenine glycosylase [K03575; EC 3.2.2.31]
* Plabr_1075: DNA-(apurinic or apyrimidinic site) lyase; Formamidopyrimidine-DNA glycosylase [K10563; EC 3.2.2.23, 4.2.99.18]
* Plabr_2364: DNA glycosylase/AP lyase, H2TH DNA-binding protein [K05522; EC 3.2.2.-, 4.2.99.18]
* Plabr_1882: HhH-GPD family protein [K01247; EC 3.2.2.21]
* Plabr_3282: phage SPO1 DNA polymerase-related protein [K21929; EC 3.2.2.27]
* Plabr_0669: phage SPO1 DNA polymerase-related protein [K21929; EC 3.2.2.27]
* Plabr_1223: Endonuclease IV [K01151; EC 3.1.21.2]
* Plabr_1439: DNA polymerase I [K02335; EC 2.7.7.7]
* Plabr_4350: exonuclease RecJ [K07462; EC 3.1.-.-]
* Plabr_4400: DNA ligase [K01972; EC 6.5.1.2]

This pathway is Base excision repair - Rubinisphaera brasiliensis.
KEGG pathway pbs03410
Class: Genetic Information Processing > Replication and repair
